Organism: Mus musculus
Source: Rat Genome Database disease ontology annotations
Evidence codes: ISO sequence orthology

Genes annotated directly (1):
- Coq8b (coenzyme Q8B): ISO from OMIM; ISO from ClinVar PMID:16199547

Disease: nephrotic syndrome type 9
A familial nephrotic syndrome characterized by steroid-resistant proteinuria, hypoalbuminemia and edema with onset in the first or second decade of life that has material basis in homozygous or compound heterozygous mutation in the COQ8B gene on chromosome 19q13.
Identifier: DOID:0080391
Synonyms: ADCK4 & COQ8B-RELATED DISORDERS; COQ8B-RELATED CONDITION; NPHS9
Parent terms: is a autosomal recessive disease; is a familial nephrotic syndrome
